Pathway: Mycolic acid biosynthesis - Sphingobium chlorophenolicum
KEGG pathway sch00074
Organism: Sphingobium chlorophenolicum (Prokaryotes > Bacteria > Alphaproteobacteria > Sphingobium)
Projected from a reference pathway through KEGG orthologs, so not all of it need apply to this organism.
Class: Metabolism > Lipid metabolism

Reactions
  Malonyl-CoA + Acyl-carrier protein => Malonyl-[acyl-carrier protein]. Malonyl-CoA + Acyl-carrier protein <=> CoA + Malonyl-[acyl-carrier protein] (R01626, EC 2.3.1.39). Catalysed by [acyl-carrier-protein] S-malonyltransferase: Sphch_0320.
  Apo-[acyl-carrier protein] => Acyl-carrier protein. CoA + Apo-[acyl-carrier protein] <=> Adenosine 3',5'-bisphosphate + Acyl-carrier protein (R01625, EC 2.7.8.7). Catalysed by holo-[acyl-carrier protein] synthase: Sphch_2452.

Other genes on the map
  Sphch_0323: acyl carrier protein [K02078]
  Sphch_1242: hypothetical protein [K02078]
  Sphch_1404: phosphopantetheine-binding protein [K02078]
